Heme O biosynthesis in Anoxybacillus ayderensis

Class: Porphyrin-containing compound metabolism. Proteins placed by automatic annotation (unreviewed entries).

Sub-pathway: heme O from protoheme
Step 1 of 1: heme o synthase (EC 2.5.1.141). Genes: ctaB (JV16_00092, A0A0D0HT99)
  heme b + (2E,6E)-farnesyl diphosphate + H2O = Fe(II)-heme o + diphosphate [RHEA:28070]
